Pathway: Taurine and hypotaurine metabolism - Pontibacillus chungwhensis
KEGG pathway pchu00430
Organism: Pontibacillus chungwhensis (Prokaryotes > Bacteria > Bacilli > Pontibacillus)
Projected from a reference pathway through KEGG orthologs, so not all of it need apply to this organism.
Class: Metabolism > Metabolism of other amino acids

[Phosphate acetyltransferase-acetate kinase pathway, acetyl-CoA => acetate (module M00579, complete in this genome)]
(1) Acetyl-CoA <=> Acetyl phosphate. Acetyl-CoA + Orthophosphate <=> CoA + Acetyl phosphate (R00230, EC 2.3.1.8). Catalysed by phosphate acetyltransferase: pta (QNI29_19715).
(2) Acetyl phosphate <=> Acetate. ATP + Acetate <=> ADP + Acetyl phosphate (R00315, EC 2.7.2.1). Catalysed by acetate kinase: QNI29_15965.

[Further reactions]
  L-Cysteine => 3-Sulfino-L-alanine. L-Cysteine + Oxygen <=> 3-Sulfino-L-alanine (R00893, EC 1.13.11.20). Catalysed by cysteine dioxygenase: QNI29_12470.
  L-Glutamate => 2-Oxoglutarate. L-Glutamate + NAD+ + H2O <=> 2-Oxoglutarate + Ammonia + NADH + H+ (R00243, EC 1.4.1.2). Catalysed by glutamate dehydrogenase: QNI29_11675, QNI29_19915, QNI29_20695.
  Taurine => 5-L-Glutamyl-taurine. (5-L-Glutamyl)-peptide + Taurine <=> Peptide + 5-L-Glutamyl-taurine (R01687, EC 2.3.2.2). Catalysed by gamma-glutamyltranspeptidase / glutathione hydrolase: ggt (QNI29_08150), QNI29_18875.
  L-Alanine <=> Pyruvate. L-Alanine + NAD+ + H2O <=> Pyruvate + Ammonia + NADH + H+ (R00396, EC 1.4.1.1). Catalysed by alanine dehydrogenase: ald (QNI29_15930), ald (QNI29_17550).

[Modules complete in this genome]
  Phosphate acetyltransferase-acetate kinase pathway, acetyl-CoA => acetate (M00579)
